Organism: Dictyocaulus viviparus. Proteins placed by automatic annotation (unreviewed entries).

Other members. Genes: DICVIV_11180 (A0A0D8XDX3)

Pathway: IMP biosynthesis via salvage pathway (purine metabolism) in Dictyocaulus viviparus.
